Protein modification > cysteine disulfide formation > endoplasmic reticulum > protein disulfide isomerase (PDI-M)
Daucus carota, MapMan bin assignment (PLAZA 5.0)

Identifier: 18.12.1.2
Parent bin: Protein modification > cysteine disulfide formation > endoplasmic reticulum

Genes assigned to this bin (2):
- DCAR_019739
- DCAR_021129
